Ubiquinone biosynthesis in Trichosporon asahii var. asahii CBS 8904

Class: Cofactor biosynthesis. Proteins placed by automatic annotation (unreviewed entries).

Member: 2-methoxy-6-polyprenyl-1,4-benzoquinol methylase (EC 2.1.1.201). Genes: COQ5 (A1Q2_02763, K1VTM3)
  a 2-methoxy-6-(all-trans-polyprenyl)benzene-1,4-diol + S-adenosyl-L-methionine = a 5-methoxy-2-methyl-3-(all-trans-polyprenyl)benzene-1,4-diol + S-adenosyl-L-homocysteine + H(+) [RHEA:28286]
Member: 3-demethylubiquinol 3-O-methyltransferase (EC 2.1.1.64); polyprenyldihydroxybenzoate methyltransferase (EC 2.1.1.114). Genes: COQ3 (A1Q2_03409, K1VRY6)
  a 3-demethylubiquinol + S-adenosyl-L-methionine = a ubiquinol + S-adenosyl-L-homocysteine + H(+) [RHEA:44380]
  a 3-demethylubiquinone + S-adenosyl-L-methionine = a ubiquinone + S-adenosyl-L-homocysteine [RHEA:81215]
  a 3,4-dihydroxy-5-(all-trans-polyprenyl)benzoate + S-adenosyl-L-methionine = a 4-hydroxy-3-methoxy-5-(all-trans-polyprenyl)benzoate + S-adenosyl-L-homocysteine + H(+) [RHEA:44452]
Member: 4-hydroxybenzoate polyprenyltransferase (EC 2.5.1.39). Genes: A1Q2_02089 (K1VVY6)
  an all-trans-polyprenyl diphosphate + 4-hydroxybenzoate = a 4-hydroxy-3-(all-trans-polyprenyl)benzoate + diphosphate [RHEA:44504]
Member: 3-demethoxyubiquinol 3-hydroxylase (EC 1.14.99.60). Genes: COQ7 (A1Q2_06763, K1V4V3)
  a 5-methoxy-2-methyl-3-(all-trans-polyprenyl)benzene-1,4-diol + AH2 + O2 = a 3-demethylubiquinol + A + H2O [RHEA:50908]
Member: 4-hydroxy-3-methoxy-5-polyprenylbenzoate decarboxylase (EC 4.1.1.130). Genes: COQ4 (A1Q2_04257, K1VBK9)
  a 4-hydroxy-3-methoxy-5-(all-trans-polyprenyl)benzoate + H(+) = a 2-methoxy-6-(all-trans-polyprenyl)phenol + CO2 [RHEA:81179]
Member: 4-hydroxy-3-polyprenylbenzoate 5-hydroxylase (EC 1.14.15.45); 2-methoxy-6-polyprenylphenol 4-hydroxylase (EC 1.14.15.46). Genes: COQ6 (A1Q2_06320, K1WCM6)
  a 4-hydroxy-3-(all-trans-polyprenyl)benzoate + 2 reduced [2Fe-2S]-[ferredoxin] + O2 + 2 H(+) = a 3,4-dihydroxy-5-(all-trans-polyprenyl)benzoate + 2 oxidized [2Fe-2S]-[ferredoxin] + H2O [RHEA:81195]
  a 2-methoxy-6-(all-trans-polyprenyl)phenol + 2 reduced [2Fe-2S]-[ferredoxin] + O2 + 2 H(+) = a 2-methoxy-6-(all-trans-polyprenyl)benzene-1,4-diol + 2 oxidized [2Fe-2S]-[ferredoxin] + H2O [RHEA:81183]
